Butanoate metabolism - Rhodobacterales bacterium HKCCA1288
KEGG pathway rbx00650
Organism: Rhodobacterales bacterium HKCCA1288 (Prokaryotes > Bacteria > Alphaproteobacteria > unclassified Rhodobacterales)
Projected from a reference pathway through KEGG orthologs, so not all of it need apply to this organism.
Class: Metabolism > Carbohydrate metabolism

GABA (gamma-Aminobutyrate) shunt (module M00027, partly present):
1. L-Glutamate => 4-Aminobutanoate. Reaction R00261. No gene is listed for this step.
2. 4-Aminobutanoate <=> Succinate semialdehyde. 4-Aminobutanoate + Pyruvate <=> Succinate semialdehyde + L-Alanine (R10178, EC 2.6.1.96). Catalysed by 4-aminobutyrate---pyruvate transaminase: I3V23_11985.
3. Succinate semialdehyde => Succinate. Succinate semialdehyde + NAD+ + H2O <=> Succinate + NADH + H+ (R00713, EC 1.2.1.16). Catalysed by succinate-semialdehyde dehydrogenase / glutarate-semialdehyde dehydrogenase: I3V23_07265. Alternatively: Succinate semialdehyde + NADP+ + H2O <=> Succinate + NADPH + H+ (R00714, EC 1.2.1.16, 1.2.1.79). Catalysed by succinate-semialdehyde dehydrogenase / glutarate-semialdehyde dehydrogenase: I3V23_07265.

Further reactions:
Acetyl-CoA <=> Acetoacetyl-CoA. 2 Acetyl-CoA <=> CoA + Acetoacetyl-CoA (R00238, EC 2.3.1.9). Catalysed by acetyl-CoA C-acetyltransferase: I3V23_08435.
Acetoacetate <=> (R)-3-Hydroxybutanoate. (R)-3-Hydroxybutanoate + NAD+ <=> Acetoacetate + NADH + H+ (R01361, EC 1.1.1.30). Catalysed by 3-hydroxybutyrate dehydrogenase: I3V23_02725.
Acetoacetate <=> Acetoacetyl-CoA. Succinyl-CoA + Acetoacetate <=> Succinate + Acetoacetyl-CoA (R00410, EC 2.8.3.5). Catalysed by 3-oxoacid CoA-transferase subunit A: I3V23_11420; 3-oxoacid CoA-transferase subunit B: I3V23_11425.
Propan-2-ol <=> Acetone. Propan-2-ol + NAD+ <=> Acetone + NADH + H+ (R10703, EC 1.1.1.-). Catalysed by NAD+-dependent secondary alcohol dehydrogenase Adh1: I3V23_11110.
Succinate <=> Fumarate. Quinone + Succinate <=> Hydroquinone + Fumarate (R02164, EC 1.3.5.1). Catalysed by succinate dehydrogenase flavoprotein subunit: I3V23_06880; succinate dehydrogenase iron-sulfur subunit: I3V23_06895; succinate dehydrogenase cytochrome b subunit: sdhC (I3V23_06870); succinate dehydrogenase membrane anchor subunit: sdhD (I3V23_06875).
Pyruvate => (S)-2-Acetolactate. (S)-2-Acetolactate + CO2 <=> 2 Pyruvate (R00226, EC 2.2.1.6). Catalysed by acetolactate synthase I/II/III large subunit: I3V23_03475, I3V23_04215, I3V23_10090; acetolactate synthase I/III small subunit: ilvN (I3V23_03480).
Crotonoyl-CoA <=> (S)-3-Hydroxybutanoyl-CoA. (S)-3-Hydroxybutanoyl-CoA <=> Crotonoyl-CoA + H2O (R03026, EC 4.2.1.150). Catalysed by short-chain-enoyl-CoA hydratase: I3V23_09995.
(S)-3-Hydroxybutanoyl-CoA <=> Acetoacetyl-CoA. (S)-3-Hydroxybutanoyl-CoA + NADP+ <=> Acetoacetyl-CoA + NADPH + H+ (R01976, EC 1.1.1.157). Catalysed by 3-hydroxybutyryl-CoA dehydrogenase: I3V23_10370.
(R)-3-Hydroxybutanoyl-CoA <=> Acetoacetyl-CoA. (R)-3-Hydroxybutanoyl-CoA + NADP+ <=> Acetoacetyl-CoA + NADPH + H+ (R01977, EC 1.1.1.36). Catalysed by acetoacetyl-CoA reductase: phbB (I3V23_08430).
(R)-3-Hydroxybutanoyl-CoA <=> Crotonoyl-CoA. (R)-3-Hydroxybutanoyl-CoA <=> Crotonoyl-CoA + H2O (R03027, EC 4.2.1.55). Catalysed by 3-hydroxybutyryl-CoA dehydratase: I3V23_05985.
(R)-3-Hydroxybutanoyl-CoA <=> Poly-beta-hydroxybutyrate. n (R)-3-Hydroxybutanoyl-CoA <=> Poly-beta-hydroxybutyrate + n CoA (R04254, EC 2.3.1.304). Catalysed by poly[(R)-3-hydroxyalkanoate] polymerase subunit PhaC: phaC (I3V23_05635).
Poly-beta-hydroxybutyrate <=> (R)-3-((R)-3-Hydroxybutanoyloxy)butanoate. Poly-beta-hydroxybutyrate + H2O <=> Poly[(R)-3-hydroxybutanoate]x + (R)-3-((R)-3-Hydroxybutanoyloxy)butanoate (R05118, EC 3.1.1.75). Catalysed by poly(3-hydroxybutyrate) depolymerase: phaZ (I3V23_05640).
Maleic acid <=> Fumarate (R01087, EC 5.2.1.1). Catalysed by maleate isomerase: I3V23_00820.

Compounds on the reference map, across all species:
Pyruvate; Acetyl-CoA; L-Glutamate; 2-Oxoglutarate; Succinate; Succinyl-CoA; Fumarate; Methanol; Butanoyl-CoA; Acetoacetate; Acetone; Succinate semialdehyde; Butanoic acid; Acetoacetyl-CoA; 4-Aminobutanoate; (S)-3-Hydroxy-3-methylglutaryl-CoA; (R)-Malate; Diacetyl; (R)-Acetoin; Crotonoyl-CoA; 4-Hydroxybutanoic acid; (R)-3-Hydroxybutanoate; (S)-3-Hydroxybutanoyl-CoA; Maleic acid; Butanal; (S)-Acetoin; Propan-2-ol; Vinylacetyl-CoA; Glutaconyl-1-CoA; Butanoylphosphate; 2-Hydroxyglutarate; (R,R)-Butane-2,3-diol; (S,S)-Butane-2,3-diol; 2-Hydroxyglutaryl-CoA; (R)-3-Hydroxybutanoyl-CoA; (R)-3-((R)-3-Hydroxybutanoyloxy)butanoate; (S)-2-Acetolactate; 1-Butanol; Poly-beta-hydroxybutyrate; 3-Butynoate; 3-Butyn-1-al; 3-Butyn-1-ol; 4-Hydroxybutyryl-CoA; Methyl acetate; meso-2,3-Butanediol; Propane; Butane

Related pathways:
Glycolysis / Gluconeogenesis; Citrate cycle (TCA cycle); Alanine, aspartate and glutamate metabolism; Arginine and proline metabolism; Pyruvate metabolism; Vitamin B6 metabolism
